Aminobenzoate degradation - Planococcus shenhongbingii
KEGG pathway pshe00627
Organism: Planococcus shenhongbingii (Prokaryotes > Bacteria > Bacilli > Planococcus)
Projected from a reference pathway through KEGG orthologs, so not all of it need apply to this organism.
Only part of this genome's gene assignments is listed here.
Class: Metabolism > Xenobiotics biodegradation and metabolism

[Reactions]
  Benzamide => Benzoate. Benzamide + H2O <=> Benzoate + Ammonia (R05590, EC 3.5.1.4). Catalysed by amidase: QWY16_03235, QWY16_04395, QWY16_05200, QWY16_14830, QWY16_16865.
